# Pinene, camphor and geraniol degradation - Thiothrix litoralis
KEGG pathway tlo00907
Organism: Thiothrix litoralis (Prokaryotes > Bacteria > other Gammaproteobacteria > Thiothrix)
Derived from the reference map by orthology, which does not show that the pathway is active here.
Only part of this genome's gene assignments is listed here.
Class: Metabolism > Metabolism of terpenoids and polyketides

[Reactions]
  7-Methyl-3-oxo-6-octenoyl-CoA => 5-Methylhex-4-enoyl-CoA. 7-Methyl-3-oxo-6-octenoyl-CoA + CoA <=> 5-Methylhex-4-enoyl-CoA + Acetyl-CoA (R08091, EC 2.3.1.16). Catalysed by acetyl-CoA acyltransferase: J9253_13375.
  5-Methyl-3-oxo-4-hexenoyl-CoA => 3-Methylcrotonyl-CoA. 5-Methyl-3-oxo-4-hexenoyl-CoA + CoA <=> 3-Methylcrotonyl-CoA + Acetyl-CoA (R08095, EC 2.3.1.16). Catalysed by acetyl-CoA acyltransferase: J9253_13375.
